Phosphatidylethanolamine biosynthesis in Dinghuibacter silviterrae

Class: Phospholipid metabolism. Proteins placed by automatic annotation (unreviewed entries).

Sub-pathway: phosphatidylethanolamine from CDP-diacylglycerol
Step 2 of 2: phosphatidylserine decarboxylase (EC 4.1.1.65). Genes: psd (EDB95_0991, A0A4R8DRC7)
  a 1,2-diacyl-sn-glycero-3-phospho-L-serine + H(+) = a 1,2-diacyl-sn-glycero-3-phosphoethanolamine + CO2 [RHEA:20828]
